Fe-Mo cofactor biosynthesis in Thermincola carboxydiphila JR

Class: Cofactor biosynthesis. Proteins placed by automatic annotation (unreviewed entries).

Other members. Genes: TherJR_0693 (D5XC14), TherJR_0695 (D5XC16)
